# O-Antigen repeat unit biosynthesis - Corynebacterium gottingense
KEGG pathway cgoi00542
Organism: Corynebacterium gottingense (Prokaryotes > Bacteria > Actinomycetota > Corynebacterium)
Projected from a reference pathway through KEGG orthologs, so not all of it need apply to this organism.
Only part of this genome's gene assignments is listed here.
Class: Metabolism > Glycan biosynthesis and metabolism

O-antigen is a repetitive glycan polymer synthesized as the most variable part in the lipopolysaccharide (LPS) biosynthesis (map00541). Structural diversity of O-antigen repeat units results from genetic diversity as summarized here for completely sequenced Escherichia coli genomes, many of which are for pathogenic strains.

Genes:
wecA (CGOTT_04870): Decaprenyl-phosphate N-acetylglucosaminephosphotransferase [K02851; EC 2.7.8.33, 2.7.8.35]
